A KEGG organism pathway
Organism: Candidatus Thiothrix sulfatifontis (Prokaryotes > Bacteria > other Gammaproteobacteria > Thiothrix)
Projected from a reference pathway through KEGG orthologs, so not all of it need apply to this organism.
Only part of this genome's gene assignments is listed here.

Reactions
- L-Methionine => S-Adenosyl-L-methionine. Orthophosphate + Diphosphate + S-Adenosyl-L-methionine <=> ATP + L-Methionine + H2O (R00177, EC 2.5.1.6). Catalysed by S-adenosylmethionine synthetase: metK (L3K52_04705).
- 3-Dehydroshikimate => 3,5-Dehydroshikimate. 3-Dehydroshikimate + NADP+ <=> 3,5-Dehydroshikimate + NADPH + H+ (R12885, EC 1.1.1.25). Catalysed by shikimate dehydrogenase: aroE (L3K52_11340).

This pathway is Biosynthesis of various plant secondary metabolites - Candidatus Thiothrix sulfatifontis.
KEGG pathway tsj00999
Class: Metabolism > Biosynthesis of other secondary metabolites
